One subsystem of EMBL GEMs Glaciibacter superstes DSM 21135, a genome-scale metabolic model of Glaciibacter superstes DSM 21135: 19 reactions and 16 genes.
The model file names no subsystems; reactions are grouped by the subsystem or pathway that their identifiers have in BiGG, VMH, KEGG or MetaCyc, so a group may be only a fragment of its pathway.

reaction | equation | compartment | EC | gene rule | PMID
Homoserine O trans acetylase | Acetyl-CoA + L-Homoserine ⇌ CoA + O Acetyl L homoserine | cytosol | 2.3.1.31 | WP_022884324.1 or WP_022886604.1 | -
O acetylhomoserine  thiol  lyase | Hydrogen sulfide + O Acetyl L homoserine → Acetate + H+ + L-Homocysteine | cytosol | 2.5.1.49 | WP_022886604.1 | -
Adenosylhomocysteinase | S-Adenosyl-L-homocysteine + H2O ⇌ Adenosine + L-Homocysteine | cytosol | 3.3.1.1 | WP_022884892.1 or WP_022887655.1 | -
Cystathionine beta synthase | L-Homocysteine + L-Serine → L-Cystathionine + H2O | cytosol | 4.2.1.22 | WP_022884437.1 | -
Cystathionine g lyase | L-Cystathionine + H2O → 2-Oxobutanoate + L-Cysteine + Ammonium | cytosol | 4.4.1.1 | WP_022885054.1 | -
O-succinylhomoserine lyase (L-cysteine) | L-Cysteine + O-Succinyl-L-homoserine → L-Cystathionine + H+ + Succinate | cytosol | 2.5.1.48 | WP_022885054.1 or WP_022886604.1 | -
Cystathionine b-lyase | L-Cystathionine + H2O → L-Homocysteine + Ammonium + Pyruvate | cytosol | 4.4.1.8 | WP_022884323.1 or WP_022885346.1 or WP_022885716.1 or WP_022885952.1 | -
Homocysteine S-methyltransferase | S-Adenosyl-L-methionine + L-Homocysteine → S-Adenosyl-L-homocysteine + H+ + L-Methionine | cytosol | 2.1.1.10 | WP_022886869.1 | -
Cytosine 5 methyltransferase | S-Adenosyl-L-methionine + Cytosine ⇌ S-Adenosyl-L-homocysteine + H+ + 5-Methylcytosine | cytosol | 2.1.1.37 | WP_022883696.1 | -
Methionine adenosyltransferase | ATP + H2O + L-Methionine → S-Adenosyl-L-methionine + Phosphate + Diphosphate | cytosol | 2.5.1.6 | WP_022885128.1 | -
Methionine g lyase | H2O + L-Methionine → 2-Oxobutanoate + Ammonium + Methanethiol | cytosol | 4.4.1.11 | WP_022885346.1 | -
Methionine oxidation (spontaneous) | Hydrogen peroxide + L-Methionine → H2O + L-Methionine Sulfoxide | cytosol | - | none (spontaneous) | -
L-methionine-S-oxide reductase | L-Methionine Sulfoxide + Reduced thioredoxin → H2O + L-Methionine + Oxidized thioredoxin | cytosol | 1.8.4.14 | WP_022883801.1 or WP_022887406.1 | -
Methionine oxidation 2 (spontaneous) | Hydrogen peroxide + L-Methionine → H2O + L-methionine-R-sulfoxide | cytosol | - | none (spontaneous) | -
L-methionine-R-sulfoxide reductase | L-methionine-R-sulfoxide + Reduced thioredoxin → H2O + L-Methionine + Oxidized thioredoxin | cytosol | 1.8.4.14 | WP_022886090.1 or WP_022887406.1 | -
METS | 5-Methyltetrahydrofolate + L-Homocysteine → L-Methionine + 5,6,7,8-Tetrahydrofolate | cytosol | 2.1.1.13 | - | -
Homoserine O-succinyltransferase | L-Homoserine + Succinyl-CoA → CoA + O-Succinyl-L-homoserine | cytosol | 2.3.1.46 | - | -
O-succinylhomoserine lyase (H2S) | Hydrogen sulfide + O-Succinyl-L-homoserine → H+ + L-Homocysteine + Succinate | cytosol | 2.5.1.48 | WP_022885054.1 or WP_022886604.1 | -
O succinylhomoserine lyase  elimination   reversible | H2O + O-Succinyl-L-homoserine → 2-Oxobutanoate + H+ + Ammonium + Succinate | cytosol | 4.2.99.9 | WP_022885054.1 | -

Subsystem: Methionine Metabolism